A KEGG organism pathway
Organism: Mycolicibacterium diernhoferi (Prokaryotes > Bacteria > Actinomycetota > Mycolicibacterium)
The steps and any description are KEGG's general ones. This genome's genes are matched to them by orthology.

Reactions
* D-Glucose 1-phosphate => dTDP-glucose. dTTP + D-Glucose 1-phosphate <=> Diphosphate + dTDP-glucose (R02328, EC 2.7.7.24). Catalysed by glucose-1-phosphate thymidylyltransferase: rfbA (K0O62_03180), rfbA (K0O62_25690).
* dTDP-glucose => dTDP-4-oxo-6-deoxy-D-glucose. dTDP-glucose <=> dTDP-4-oxo-6-deoxy-D-glucose + H2O (R06513, EC 4.2.1.46). Catalysed by dTDP-glucose 4,6-dehydratase: rfbB (K0O62_06275).

Name of this pathway: Acarbose and validamycin biosynthesis - Mycolicibacterium diernhoferi
KEGG pathway mdf00525
Class: Metabolism > Biosynthesis of other secondary metabolites
